L-phenylalanine degradation in Pandoraea captiosa

Class: Amino-acid degradation. Proteins placed by automatic annotation (unreviewed entries).

Sub-pathway: acetoacetate and fumarate from L-phenylalanine
Step 1 of 6: phenylalanine 4-monooxygenase (EC 1.14.16.1). Genes: PCA31118_01121 (A0A5E4ZSE5)
  (6R)-L-erythro-5,6,7,8-tetrahydrobiopterin + L-phenylalanine + O2 = (4aS,6R)-4a-hydroxy-L-erythro-5,6,7,8-tetrahydrobiopterin + L-tyrosine [RHEA:20273]
Step 4 of 6: homogentisate 1,2-dioxygenase (EC 1.13.11.5). Genes: hmgA (PCA31118_00645, A0A5E4ZLX4)
  homogentisate + O2 = 4-maleylacetoacetate + H(+) [RHEA:15449]

Not placed at a step:
Other members. Genes: PCA31118_00646 (A0A5E4ZJX5)
